# Porphyrin metabolism - Phocoenobacter atlanticus
KEGG pathway patl00860
Organism: Phocoenobacter atlanticus (Prokaryotes > Bacteria > other Gammaproteobacteria > Phocoenobacter)
Genes are placed on KEGG's reference pathway by orthology. The organism may not use every step.
Class: Metabolism > Metabolism of cofactors and vitamins

Heme biosynthesis, plants and bacteria, glutamate => heme (module M00121, partly present)
1) L-Glutamate => L-Glutamyl-tRNA(Glu). tRNA(Glu) + L-Glutamate + ATP <=> L-Glutamyl-tRNA(Glu) + Diphosphate + AMP (R05578, EC 6.1.1.17). Catalysed by glutamyl-tRNA synthetase: gltX (KGI96_04345).
2) L-Glutamyl-tRNA(Glu) => (S)-4-Amino-5-oxopentanoate. L-Glutamyl-tRNA(Glu) + NADPH + H+ <=> (S)-4-Amino-5-oxopentanoate + tRNA(Glu) + NADP+ (R04109, EC 1.2.1.70). Catalysed by glutamyl-tRNA reductase: KGI96_00980.
3) (S)-4-Amino-5-oxopentanoate => 5-Aminolevulinate. 5-Aminolevulinate <=> (S)-4-Amino-5-oxopentanoate (R02272, EC 5.4.3.8). Catalysed by glutamate-1-semialdehyde 2,1-aminomutase: hemL (KGI96_10485).
4) 5-Aminolevulinate => Porphobilinogen. Reaction R00036. No gene is listed for this step.
5) Porphobilinogen => Hydroxymethylbilane. 4 Porphobilinogen + H2O <=> Hydroxymethylbilane + 4 Ammonia (R00084, EC 2.5.1.61). Catalysed by hydroxymethylbilane synthase: hemC (KGI96_05985).
6) Hydroxymethylbilane => Uroporphyrinogen III. Hydroxymethylbilane <=> Uroporphyrinogen III + H2O (R03165, EC 4.2.1.75). Catalysed by uroporphyrinogen-III synthase: KGI96_05980.
7) Uroporphyrinogen III => Coproporphyrinogen III. Uroporphyrinogen III <=> Coproporphyrinogen III + 4 CO2 (R03197, EC 4.1.1.37). Catalysed by uroporphyrinogen decarboxylase: hemE (KGI96_03975).
8) Coproporphyrinogen III => Protoporphyrinogen IX. Coproporphyrinogen III + 2 S-Adenosyl-L-methionine <=> Protoporphyrinogen IX + 2 CO2 + 2 L-Methionine + 2 5'-Deoxyadenosine (R06895, EC 1.3.98.3). Catalysed by oxygen-independent coproporphyrinogen III oxidase: hemN (KGI96_01780).
9) Protoporphyrinogen IX => Protoporphyrin. Protoporphyrinogen IX + 3 Quinone <=> Protoporphyrin + 3 Hydroquinone (R09489, EC 1.3.5.3). Catalysed by menaquinone-dependent protoporphyrinogen oxidase: hemG (KGI96_08425).
10) Protoporphyrin => Heme. Protoporphyrin + Fe2+ <=> Heme + 2 H+ (R00310, EC 4.98.1.1). Catalysed by protoporphyrin/coproporphyrin ferrochelatase: hemH (KGI96_09510).

Further reactions
Uroporphyrinogen III => Precorrin 2. 2 S-Adenosyl-L-methionine + Uroporphyrinogen III <=> 2 S-Adenosyl-L-homocysteine + Precorrin 2 (R03194, EC 2.1.1.107). Catalysed by uroporphyrin-III C-methyltransferase: KGI96_05975.
Coproporphyrin III => Fe-coproporphyrin III. Fe-coproporphyrin III + 2 H+ <=> Coproporphyrin III + Fe2+ (R11329, EC 4.99.1.9). Catalysed by protoporphyrin/coproporphyrin ferrochelatase: hemH.
Uroporphyrinogen I => Coproporphyrinogen I. Uroporphyrinogen I <=> Coproporphyrinogen I + 4 CO2 (R04972, EC 4.1.1.37). Catalysed by uroporphyrinogen decarboxylase: hemE.
Heme => Biliverdin-IX-delta + Fe2+. Heme + 3 Reduced acceptor + 3 Oxygen <=> Biliverdin-IX-delta + CO + Fe2+ + 3 Acceptor + 3 H2O (R11816, EC 1.14.99.58). Catalysed by heme oxygenase (biliverdin-IX-beta and delta-forming): KGI96_07065.
Heme => Biliverdin-IX-beta + Fe2+. Heme + 3 Reduced acceptor + 3 Oxygen <=> Biliverdin-IX-beta + CO + Fe2+ + 3 Acceptor + 3 H2O (R11817, EC 1.14.99.58). Catalysed by heme oxygenase (biliverdin-IX-beta and delta-forming): KGI96_07065.
